Heparin biosynthesis in Enhydra lutris kenyoni

Class: Glycan metabolism. Proteins placed by automatic annotation (unreviewed entries).

Member: heparosan-N-sulfate-glucuronate 5-epimerase (EC 5.1.3.17). Genes: LOC111153319 (A0A2Y9K450)
  [heparosan-N-sulfate](n) = [heparan-N-sulfate](n) [RHEA:20197]
Member: [heparan sulfate]-glucosamine N-sulfotransferase (EC 2.8.2.8). Genes: LOC111141222 (A0A2Y9IKZ5)
  alpha-D-glucosaminyl-[heparan sulfate](n) + 3'-phosphoadenylyl sulfate = N-sulfo-alpha-D-glucosaminyl-[heparan sulfate](n) + adenosine 3',5'-bisphosphate + 2 H(+) [RHEA:21980]
Other members. Genes: LOC111145133 (A0A2Y9J3U2), LOC111156481 (A0A2Y9KH38), LOC111156296 (A0A2Y9KN67)
